# Protein biosynthesis > mRNA quality control > NMD Nonsense-Mediated Decay > SMG1C protein kinase complex > component SMG8

Organism: Cardamine hirsuta
Source: MapMan bin assignment (PLAZA 5.0)

Genes assigned to this bin (1):
- CARHR121070

Identifier: 17.3.2.2.2
Parent bin: Protein biosynthesis > mRNA quality control > NMD Nonsense-Mediated Decay > SMG1C protein kinase complex
